A KEGG organism pathway
Organism: Thiosulfatimonas sediminis (Prokaryotes > Bacteria > other Gammaproteobacteria > Thiosulfatimonas)
Genes are placed on KEGG's reference pathway by orthology. The organism may not use every step.

Reaction sequence 1
Step 1: UDP => dUDP. dUDP + Thioredoxin disulfide + H2O <=> Thioredoxin + UDP (R02018, EC 1.17.4.1). Catalysed by ribonucleoside-diphosphate reductase alpha chain: nrdA (THMIRHAS_05660); ribonucleoside-diphosphate reductase beta chain: nrdB (THMIRHAS_05300).
Step 2: dUDP <=> dUTP. ATP + dUDP <=> ADP + dUTP (R02331, EC 2.7.4.6). Catalysed by nucleoside-diphosphate kinase: ndk (THMIRHAS_18620).
Step 3: dUTP => dUMP. dUTP + H2O <=> dUMP + Diphosphate (R02100, EC 3.6.1.23). Catalysed by dUTP diphosphatase: dut (THMIRHAS_22800).
Step 4: dUMP => dTMP. dUMP + 5,10-Methylenetetrahydrofolate <=> Dihydrofolate + dTMP (R02101, EC 2.1.1.45). Catalysed by thymidylate synthase: thyA (THMIRHAS_19190).
Step 5: dTMP => dTDP. ATP + dTMP <=> ADP + dTDP (R02094, EC 2.7.4.9). Catalysed by dTMP kinase: tmk (THMIRHAS_16320).
Step 6: dTDP <=> dTTP. ATP + dTDP <=> ADP + dTTP (R02093, EC 2.7.4.6). Catalysed by nucleoside-diphosphate kinase: ndk.

Reaction sequence 2
Step 1: UMP <=> UDP. ATP + UMP <=> ADP + UDP (R00158, EC 2.7.4.22). Catalysed by uridylate kinase: pyrH (THMIRHAS_12670).
Step 2: UDP <=> UTP. ATP + UDP <=> ADP + UTP (R00156, EC 2.7.4.6). Catalysed by nucleoside-diphosphate kinase: ndk.
Step 3: UTP => CTP. ATP + UTP + Ammonia <=> ADP + Orthophosphate + CTP (R00571, EC 6.3.4.2). Catalysed by CTP synthase: pyrG (THMIRHAS_12920). Alternatively: ATP + UTP + L-Glutamine + H2O <=> ADP + Orthophosphate + CTP + L-Glutamate (R00573, EC 6.3.4.2). Catalysed by CTP synthase: pyrG.
Step 4: CTP <=> CDP. ATP + CDP <=> ADP + CTP (R00570, EC 2.7.4.6). Catalysed by nucleoside-diphosphate kinase: ndk.

Reaction sequence 3
Step 1: ADP => dADP. dADP + Thioredoxin disulfide + H2O <=> Thioredoxin + ADP (R02017, EC 1.17.4.1). Catalysed by ribonucleoside-diphosphate reductase alpha chain: nrdA; ribonucleoside-diphosphate reductase beta chain: nrdB.
Step 2: dADP => dATP. ATP + dADP <=> ADP + dATP (R01137, EC 2.7.4.6). Catalysed by nucleoside-diphosphate kinase: ndk.
Step 3: New starting compound: GDP => dGDP. dGDP + Thioredoxin disulfide + H2O <=> GDP + Thioredoxin (R02019, EC 1.17.4.1). Catalysed by ribonucleoside-diphosphate reductase alpha chain: nrdA; ribonucleoside-diphosphate reductase beta chain: nrdB.
Step 4: dGDP => dGTP. ATP + dGDP <=> ADP + dGTP (R01857, EC 2.7.4.6). Catalysed by nucleoside-diphosphate kinase: ndk.
Step 5: New starting compound: CDP => dCDP. dCDP + Thioredoxin disulfide + H2O <=> Thioredoxin + CDP (R02024, EC 1.17.4.1). Catalysed by ribonucleoside-diphosphate reductase alpha chain: nrdA; ribonucleoside-diphosphate reductase beta chain: nrdB.
Step 6: dCDP <=> dCTP. ATP + dCDP <=> ADP + dCTP (R02326, EC 2.7.4.6). Catalysed by nucleoside-diphosphate kinase: ndk.
Step 7: New starting compound: UDP => dUDP. Reaction R02018 (nrdA, nrdB), as in step 1 of reaction sequence 1.
Step 8: dUDP <=> dUTP. Reaction R02331 (ndk), as in step 2 of reaction sequence 1.

Reaction sequence 4
Step 1: L-Glutamine => Carbamoyl phosphate. 2 ATP + L-Glutamine + HCO3- + H2O <=> 2 ADP + Orthophosphate + L-Glutamate + Carbamoyl phosphate (R00575, EC 6.3.5.5). Catalysed by carbamoyl-phosphate synthase large subunit: carB (THMIRHAS_16100); carbamoyl-phosphate synthase small subunit: carA (THMIRHAS_16110).
Step 2: Carbamoyl phosphate => N-Carbamoyl-L-aspartate. Carbamoyl phosphate + L-Aspartate <=> Orthophosphate + N-Carbamoyl-L-aspartate (R01397, EC 2.1.3.2). Catalysed by aspartate carbamoyltransferase catalytic subunit: pyrB (THMIRHAS_21340).
Step 3: N-Carbamoyl-L-aspartate <=> (S)-Dihydroorotate. (S)-Dihydroorotate + H2O <=> N-Carbamoyl-L-aspartate (R01993, EC 3.5.2.3). Catalysed by dihydroorotase: pyrC (THMIRHAS_21350), THMIRHAS_22520.
Step 4: (S)-Dihydroorotate <=> Orotate. (S)-Dihydroorotate + NAD+ <=> Orotate + H+ + NADH (R01869, EC 1.3.1.14). Catalysed by dihydroorotate dehydrogenase electron transfer subunit: THMIRHAS_21360; dihydroorotate dehydrogenase (NAD+) catalytic subunit: pyrD (THMIRHAS_23260).
Step 5: Orotate + 5-Phospho-alpha-D-ribose 1-diphosphate <=> Orotidine 5'-phosphate. Orotidine 5'-phosphate + Diphosphate <=> Orotate + 5-Phospho-alpha-D-ribose 1-diphosphate (R01870, EC 2.4.2.10). Catalysed by orotate phosphoribosyltransferase: pyrE (THMIRHAS_22600).
Step 6: Orotidine 5'-phosphate => UMP. Orotidine 5'-phosphate <=> UMP + CO2 (R00965, EC 4.1.1.23). Catalysed by orotidine-5'-phosphate decarboxylase: pyrF (THMIRHAS_13570).

Further reactions
* 3-Oxopropanoate => 3-Hydroxypropanoate. 3-Hydroxypropanoate + NADP+ <=> 3-Oxopropanoate + NADPH + H+ (R09289, EC 1.1.1.-). Catalysed by 3-hydroxy acid dehydrogenase / malonic semialdehyde reductase: THMIRHAS_18900.
* Uracil => UMP. UMP + Diphosphate <=> Uracil + 5-Phospho-alpha-D-ribose 1-diphosphate (R00966, EC 2.4.2.9). Catalysed by pyrimidine operon attenuation protein / uracil phosphoribosyltransferase: pyrR (THMIRHAS_21330).
* UMP => Uridine. UMP + H2O <=> Uridine + Orthophosphate (R00963, EC 3.1.3.5). Catalysed by 5'/3'-nucleotidase: surE (THMIRHAS_12970).
* UMP => Uracil. UMP + H2O <=> Uracil + D-Ribose 5-phosphate (R12955, EC 3.2.2.10). Catalysed by pyrimidine/purine-5'-nucleotide nucleosidase: THMIRHAS_03350.
* Uridine <=> Uracil. Uridine + Orthophosphate <=> Uracil + alpha-D-Ribose 1-phosphate (R01876, EC 2.4.2.2). Catalysed by purine/pyrimidine-nucleoside phosphorylase: THMIRHAS_17930.
* dUMP => dUDP. ATP + dUMP <=> ADP + dUDP (R02098, EC 2.7.4.9). Catalysed by dTMP kinase: tmk.
* dUMP => Deoxyuridine. dUMP + H2O <=> Deoxyuridine + Orthophosphate (R02102, EC 3.1.3.5). Catalysed by 5'/3'-nucleotidase: surE.
* dTMP => Thymidine. dTMP + H2O <=> Thymidine + Orthophosphate (R01569, EC 3.1.3.5). Catalysed by 5'/3'-nucleotidase: surE.
* dTMP => Thymine. dTMP + H2O <=> Thymine + 2-Deoxy-D-ribose 1-phosphate (R12956, EC 3.2.2.10). Catalysed by pyrimidine/purine-5'-nucleotide nucleosidase: THMIRHAS_03350.
* Thymidine <=> Thymine + 2-Deoxy-D-ribose 1-phosphate. Thymidine + Orthophosphate <=> Thymine + 2-Deoxy-D-ribose 1-phosphate (R01570, EC 2.4.2.2). Catalysed by purine/pyrimidine-nucleoside phosphorylase: THMIRHAS_17930.
* dTTP => dTMP. dTTP + H2O <=> dTMP + Diphosphate (R11323, EC 3.6.1.-). Catalysed by nucleoside triphosphate pyrophosphatase: THMIRHAS_19870.
* UTP => UMP. UTP + H2O <=> UMP + Diphosphate (R00662, EC 3.6.1.-). Catalysed by nucleoside triphosphate pyrophosphatase: THMIRHAS_19870.
* CTP => CMP. CTP + H2O <=> CMP + Diphosphate (R00515, EC 3.6.1.-). Catalysed by nucleoside triphosphate pyrophosphatase: THMIRHAS_19870.
* CMP => Cytosine. CMP + H2O <=> Cytosine + D-Ribose 5-phosphate (R00510, EC 3.2.2.10). Catalysed by pyrimidine/purine-5'-nucleotide nucleosidase: THMIRHAS_03350.
* Cytosine <=> Cytidine. Cytidine + Orthophosphate <=> Cytosine + alpha-D-Ribose 1-phosphate (R02296, EC 2.4.2.2). Catalysed by purine/pyrimidine-nucleoside phosphorylase: THMIRHAS_17930.
* CMP => Cytidine. CMP + H2O <=> Cytidine + Orthophosphate (R00511, EC 3.1.3.5). Catalysed by 5'/3'-nucleotidase: surE.
* CMP <=> CDP. ATP + CMP <=> ADP + CDP (R00512, EC 2.7.4.25). Catalysed by CMP/dCMP kinase: cmk (THMIRHAS_13610).
* dCMP => Deoxycytidine. dCMP + H2O <=> Deoxycytidine + Orthophosphate (R01664, EC 3.1.3.5). Catalysed by 5'/3'-nucleotidase: surE.
* dCMP <=> dCDP. ATP + dCMP <=> ADP + dCDP (R01665, EC 2.7.4.25). Catalysed by CMP/dCMP kinase: cmk.
* 2'-Deoxy-5-hydroxymethylcytidine-5'-diphosphate => 2'-Deoxy-5-hydroxymethylcytidine-5'-triphosphate. 2'-Deoxy-5-hydroxymethylcytidine-5'-diphosphate + ATP <=> 2'-Deoxy-5-hydroxymethylcytidine-5'-triphosphate + ADP (R00139, EC 2.7.4.6). Catalysed by nucleoside-diphosphate kinase: ndk.
* dCTP => dUTP. dCTP + H2O <=> dUTP + Ammonia (R02325, EC 3.5.4.13). Catalysed by dCTP deaminase: dcd (THMIRHAS_15960).
* 3'-UMP => Uridine. 3'-UMP + H2O <=> Uridine + Orthophosphate (R01877, EC 3.1.3.6). Catalysed by 5'/3'-nucleotidase: surE.
* 3'-CMP => Cytidine. 3'-CMP + H2O <=> Cytidine + Orthophosphate (R02370, EC 3.1.3.6). Catalysed by 5'/3'-nucleotidase: surE.

The pathway described above: Pyrimidine metabolism - Thiosulfatimonas sediminis
KEGG pathway tse00240
Class: Metabolism > Nucleotide metabolism

Modules complete in this genome
* Pyrimidine ribonucleotide biosynthesis, UMP => UDP/UTP,CDP/CTP (M00052)
* Deoxyribonucleotide biosynthesis, ADP/GDP/CDP/UDP => dATP/dGTP/dCTP/dUTP (M00053)
* Pyrimidine deoxyribonucleotide biosynthesis, UDP => dTTP (M00938)
